Organism: Arabidopsis thaliana
Source: MapMan bin assignment (PLAZA 5.0)

Genes assigned to this bin (3):
- PUX4 (plant UBX domain containing protein 4)
- PUX3 (UBA/UBX domain protein)
- PUX5 (serine/threonine protein phosphatase 2A 55 kDa regulatory subunit B prime gamma)

MapMan bin: Protein homeostasis > ubiquitin-proteasome system > membrane-associated protein degradation > inner nuclear membrane-associated protein degradation (INMAD) > substrate-to-CDC48 bridging factor (PUX3/4/5)
Identifier: 19.2.4.5.1
Parent bin: Protein homeostasis > ubiquitin-proteasome system > membrane-associated protein degradation > inner nuclear membrane-associated protein degradation (INMAD)
